Pathway: Lysine degradation - Lutra lutra (Eurasian river otter)
KEGG pathway llv00310
Organism: Lutra lutra (Eurasian river otter) (Eukaryotes > Animals > Mammals > Carnivora)
The steps and any description are KEGG's general ones. This genome's genes are matched to them by orthology.
Class: Metabolism > Amino acid metabolism

Lysine degradation, lysine => saccharopine => acetoacetyl-CoA (module M00032, complete in this genome)
1. L-Lysine => N6-(L-1,3-Dicarboxypropyl)-L-lysine. N6-(L-1,3-Dicarboxypropyl)-L-lysine + NADP+ + H2O <=> L-Lysine + 2-Oxoglutarate + NADPH + H+ (R00716, EC 1.5.1.8). Catalysed by alpha-aminoadipic semialdehyde synthase: AASS (125080848).
2. N6-(L-1,3-Dicarboxypropyl)-L-lysine <=> L-2-Aminoadipate 6-semialdehyde. N6-(L-1,3-Dicarboxypropyl)-L-lysine + NAD+ + H2O <=> L-Glutamate + L-2-Aminoadipate 6-semialdehyde + NADH + H+ (R02313, EC 1.5.1.9). Catalysed by alpha-aminoadipic semialdehyde synthase: AASS.
3. L-2-Aminoadipate 6-semialdehyde => L-2-Aminoadipate. L-2-Aminoadipate 6-semialdehyde + NAD+ + H2O <=> L-2-Aminoadipate + NADH + H+ (R03102, EC 1.2.1.31). Catalysed by aldehyde dehydrogenase family 7 member A1: ALDH7A1 (125100356). Alternatively: L-2-Aminoadipate 6-semialdehyde + NADP+ + H2O <=> L-2-Aminoadipate + NADPH + H+ (R03103, EC 1.2.1.31). Catalysed by aldehyde dehydrogenase family 7 member A1: ALDH7A1.
4. L-2-Aminoadipate <=> 2-Oxoadipate. L-2-Aminoadipate + 2-Oxoglutarate <=> 2-Oxoadipate + L-Glutamate (R01939, EC 2.6.1.39). Catalysed by kynurenine/2-aminoadipate aminotransferase: AADAT (125092899).
5. 2-Oxoadipate + Enzyme N6-(lipoyl)lysine => [Dihydrolipoyllysine-residue succinyltransferase] S-glutaryldihydrolipoyllysine. 2-Oxoadipate + Enzyme N6-(lipoyl)lysine <=> [Dihydrolipoyllysine-residue succinyltransferase] S-glutaryldihydrolipoyllysine + CO2 (R01940, EC 1.2.4.-). Catalysed by 2-oxoadipate dehydrogenase E1 component: DHTKD1 (125107173). Alternatively: 2-Oxoadipate + Thiamin diphosphate <=> 4-Carboxy-1-hydroxybutyryl-ThPP + CO2 (R13166, EC 1.2.4.-). Catalysed by 2-oxoadipate dehydrogenase E1 component: DHTKD1. Then: 4-Carboxy-1-hydroxybutyryl-ThPP + Enzyme N6-(lipoyl)lysine <=> [Dihydrolipoyllysine-residue succinyltransferase] S-glutaryldihydrolipoyllysine + Thiamin diphosphate (R13167, EC 1.2.4.-). Catalysed by 2-oxoadipate dehydrogenase E1 component: DHTKD1.
6. [Dihydrolipoyllysine-residue succinyltransferase] S-glutaryldihydrolipoyllysine => Glutaryl-CoA. Glutaryl-CoA + Enzyme N6-(dihydrolipoyl)lysine <=> CoA + [Dihydrolipoyllysine-residue succinyltransferase] S-glutaryldihydrolipoyllysine (R02571, EC 2.3.1.61). Catalysed by 2-oxoglutarate dehydrogenase E2 component (dihydrolipoamide succinyltransferase): DLST (125104363).
* Alternative to steps 5-6: 2-Oxoadipate => Glutaryl-CoA. 2-Oxoadipate + CoA + NAD+ <=> Glutaryl-CoA + CO2 + NADH + H+ (R01933, EC 1.2.1.-). Catalysed by dihydrolipoyl dehydrogenase: DLD (125081311); 2-oxoglutarate dehydrogenase E2 component (dihydrolipoamide succinyltransferase): DLST; 2-oxoadipate dehydrogenase E1 component: DHTKD1.
7. New starting compound: Enzyme N6-(dihydrolipoyl)lysine => Enzyme N6-(lipoyl)lysine. Enzyme N6-(dihydrolipoyl)lysine + NAD+ <=> Enzyme N6-(lipoyl)lysine + NADH + H+ (R07618, EC 1.8.1.4). Catalysed by dihydrolipoyl dehydrogenase: DLD.
8. From the product of step 6: Glutaryl-CoA => Crotonoyl-CoA. Glutaryl-CoA + Electron-transferring flavoprotein <=> Crotonoyl-CoA + Reduced electron-transferring flavoprotein + CO2 (R02488, EC 1.3.8.6). Catalysed by glutaryl-CoA dehydrogenase: GCDH (125083976).
9. Crotonoyl-CoA => (S)-3-Hydroxybutanoyl-CoA. (S)-3-Hydroxybutanoyl-CoA <=> Crotonoyl-CoA + H2O (R03026, EC 4.2.1.17). Catalysed by enoyl-CoA hydratase: ECHS1 (125084596); enoyl-CoA hydratase / 3-hydroxyacyl-CoA dehydrogenase / 3,2-trans-enoyl-CoA isomerase: EHHADH (125101702); enoyl-CoA hydratase / long-chain 3-hydroxyacyl-CoA dehydrogenase: HADHA (125108850).
10. (S)-3-Hydroxybutanoyl-CoA <=> Acetoacetyl-CoA. (S)-3-Hydroxybutanoyl-CoA + NAD+ <=> Acetoacetyl-CoA + NADH + H+ (R01975, EC 1.1.1.35). Catalysed by 3-hydroxyacyl-CoA dehydrogenase: HADH (125093262); enoyl-CoA hydratase / 3-hydroxyacyl-CoA dehydrogenase / 3,2-trans-enoyl-CoA isomerase: EHHADH.

Further reactions
* Acetoacetyl-CoA => Acetyl-CoA. 2 Acetyl-CoA <=> CoA + Acetoacetyl-CoA (R00238, EC 2.3.1.9). Catalysed by acetyl-CoA C-acetyltransferase: ACAT2 (125101877), ACAT1 (125079946).
* L-Pipecolate => (S)-2,3,4,5-Tetrahydropyridine-2-carboxylate. L-Pipecolate + Oxygen <=> (S)-2,3,4,5-Tetrahydropyridine-2-carboxylate + Hydrogen peroxide (R02204, EC 1.5.3.7). Catalysed by sarcosine oxidase / L-pipecolate oxidase: PIPOX (125088070).
* Protein lysine => Procollagen 5-hydroxy-L-lysine. Protein lysine + 2-Oxoglutarate + Oxygen <=> Procollagen 5-hydroxy-L-lysine + Succinate + CO2 (R03376, EC 1.14.11.4). Catalysed by procollagen-lysine,2-oxoglutarate 5-dioxygenase 1: PLOD1 (125098090); procollagen-lysine,2-oxoglutarate 5-dioxygenase 2: PLOD2 (125098381); lysyl hydroxylase/galactosyltransferase/glucosyltransferase: PLOD3 (125090429).
* Procollagen 5-hydroxy-L-lysine => 5-(D-Galactosyloxy)-L-lysine-procollagen. UDP-alpha-D-galactose + Procollagen 5-hydroxy-L-lysine <=> UDP + 5-(D-Galactosyloxy)-L-lysine-procollagen (R03380, EC 2.4.1.50). Catalysed by collagen beta-1,O-galactosyltransferase: COLGALT2 (125085637), COLGALT1 (125082486); lysyl hydroxylase/galactosyltransferase/glucosyltransferase: PLOD3.
* L-Hydroxylysine => 5-Phosphooxy-L-lysine. GTP + L-Hydroxylysine <=> GDP + 5-Phosphooxy-L-lysine (R03378, EC 2.7.1.81). Catalysed by hydroxylysine kinase: HYKK (125105409).
* 5-Phosphooxy-L-lysine => L-2-Aminoadipate 6-semialdehyde. 5-Phosphooxy-L-lysine + H2O <=> L-2-Aminoadipate 6-semialdehyde + Ammonia + Orthophosphate (R10270, EC 4.2.3.134). Catalysed by 5-phosphonooxy-L-lysine phospho-lyase: PHYKPL (125099939).
* Protein lysine => Protein N6-methyl-L-lysine. Protein lysine + S-Adenosyl-L-methionine <=> Protein N6-methyl-L-lysine + S-Adenosyl-L-homocysteine (R03875, EC 2.1.1.354, 2.1.1.355, 2.1.1.356, 2.1.1.357, 2.1.1.359, 2.1.1.360, 2.1.1.361, 2.1.1.364, 2.1.1.367, 2.1.1.370, 2.1.1.371, 2.1.1.60). Catalysed by [histone H3]-lysine9 N-methyltransferase (ecotropic virus integration site 1 protein): MECOM (125100039); [histone H3]-lysine4 N-trimethyltransferase ASH1L: ASH1L (125085470); [histone H3]-lysine4 N-trimethyltransferase MLL1: KMT2A (125080181); [histone H3]-lysine4 N-trimethyltransferase MLL2: KMT2D (125107080); [histone H3]-lysine4 N-trimethyltransferase MLL3: KMT2C (125081365); [histone H3]-lysine4 N-trimethyltransferase MLL5: KMT2E (125081229); [histone H3]-lysine9 N-trimethyltransferase SUV39H: SUV39H1 (125091942), SUV39H2 (125107523); [histone H3]-lysine9 N-trimethyltransferase EHMT: EHMT1 (125083739), EHMT2 (125102708); [histone H3]-lysine4 N-trimethyltransferase SETD1: SETD1A (125091088), SETD1B (125081907); [histone H3]-lysine36 N-trimethyltransferase: SETD2 (125081004); [histone H3]-lysine36 N-dimethyltransferase NSD2: NSD2 (125093459); [histone H3]-lysine4 N-dimethyltransferase / [histone H3]-lysine27 N-dimethyltransferase: NSD3 (125092754); [histone H3]-lysine4/36 N-trimethyltransferase SMYD: SMYD1 (125109184), SMYD3 (125085476), SMYD2 (125086149); [histone H3]-lysine79 N-trimethyltransferase: DOT1L (125088548); [histone H4]-lysine20 N-methyltransferase SETD8: KMT5A (125082151); [histone H3]-lysine27 N-trimethyltransferase EZH2: EZH2 (125080977); [histone H3]-lysine4 N-methyltransferase: SETD7 (125093407); [histone H3]-lysine9 N-trimethyltransferase PRDM2: PRDM2 (125096732); [histone H3]-lysine36 N-dimethyltransferase SETMAR: 125109410; [histone H3]-lysine4 N-trimethyltransferase MLL4: KMT2B (125088364); [histone H3]-lysine36 N-dimethyltransferase NSD1: NSD1 (125100900); [histone H3]-lysine27 N-trimethyltransferase EZH1: EZH1 (125087359); [histone H3]-lysine9 N-trimethyltransferase SETDB2: SETDB2 (125096411); calmodulin-lysine N-methyltransferase: CAMKMT (125109613); [histone H4]-lysine20 N-methyltransferase PRDM6: PRDM6 (125101087); [histone H3]-lysine4 N-trimethyltransferase PRDM7/9: PRDM7 (125089481); [histone H3]-lysine9 N-methyltransferase: PRDM16 (125098367).
* Protein N6-methyl-L-lysine => Protein N6,N6-dimethyl-L-lysine. S-Adenosyl-L-methionine + Protein N6-methyl-L-lysine <=> S-Adenosyl-L-homocysteine + Protein N6,N6-dimethyl-L-lysine (R04866, EC 2.1.1.354, 2.1.1.355, 2.1.1.356, 2.1.1.357, 2.1.1.359, 2.1.1.360, 2.1.1.362, 2.1.1.370, 2.1.1.371, 2.1.1.60). Catalysed by [histone H3]-lysine4 N-trimethyltransferase ASH1L: ASH1L; [histone H3]-lysine4 N-trimethyltransferase MLL1: KMT2A; [histone H3]-lysine4 N-trimethyltransferase MLL2: KMT2D; [histone H3]-lysine4 N-trimethyltransferase MLL3: KMT2C; [histone H3]-lysine4 N-trimethyltransferase MLL5: KMT2E; [histone H3]-lysine9 N-trimethyltransferase SUV39H: SUV39H1, SUV39H2; [histone H3]-lysine9 N-trimethyltransferase EHMT: EHMT1, EHMT2; [histone H3]-lysine4 N-trimethyltransferase SETD1: SETD1A, SETD1B; [histone H3]-lysine36 N-trimethyltransferase: SETD2; [histone H3]-lysine36 N-dimethyltransferase NSD2: NSD2; [histone H3]-lysine4 N-dimethyltransferase / [histone H3]-lysine27 N-dimethyltransferase: NSD3; [histone H3]-lysine4/36 N-trimethyltransferase SMYD: SMYD1, SMYD3, SMYD2; [histone H3]-lysine79 N-trimethyltransferase: DOT1L; [histone H4]-N-methyl-L-lysine20 N-methyltransferase: KMT5B (125078124), KMT5C (125089130); [histone H3]-lysine27 N-trimethyltransferase EZH2: EZH2; [histone H3]-lysine9 N-trimethyltransferase PRDM2: PRDM2; [histone H3]-lysine36 N-dimethyltransferase SETMAR: 125109410; [histone H3]-lysine4 N-trimethyltransferase MLL4: KMT2B; [histone H3]-lysine36 N-dimethyltransferase NSD1: NSD1; [histone H3]-lysine27 N-trimethyltransferase EZH1: EZH1; [histone H3]-lysine9 N-trimethyltransferase SETDB2: SETDB2; calmodulin-lysine N-methyltransferase: CAMKMT; [histone H3]-lysine4 N-trimethyltransferase PRDM7/9: PRDM7.
* Protein N6,N6-dimethyl-L-lysine => Protein N6,N6,N6-trimethyl-L-lysine. S-Adenosyl-L-methionine + Protein N6,N6-dimethyl-L-lysine <=> S-Adenosyl-L-homocysteine + Protein N6,N6,N6-trimethyl-L-lysine (R04867, EC 2.1.1.354, 2.1.1.355, 2.1.1.356, 2.1.1.359, 2.1.1.360, 2.1.1.366, 2.1.1.60). Catalysed by [histone H3]-lysine4 N-trimethyltransferase ASH1L: ASH1L; [histone H3]-lysine4 N-trimethyltransferase MLL1: KMT2A; [histone H3]-lysine4 N-trimethyltransferase MLL2: KMT2D; [histone H3]-lysine4 N-trimethyltransferase MLL3: KMT2C; [histone H3]-lysine4 N-trimethyltransferase MLL5: KMT2E; [histone H3]-lysine9 N-trimethyltransferase SUV39H: SUV39H1, SUV39H2; [histone H3]-lysine9 N-trimethyltransferase EHMT: EHMT1, EHMT2; [histone H3]-N6,N6-dimethyl-lysine9 N-methyltransferase: SETDB1 (125097118); [histone H3]-lysine4 N-trimethyltransferase SETD1: SETD1A, SETD1B; [histone H3]-lysine36 N-trimethyltransferase: SETD2; [histone H3]-lysine36 N-dimethyltransferase NSD2: NSD2; [histone H3]-lysine4 N-dimethyltransferase / [histone H3]-lysine27 N-dimethyltransferase: NSD3; [histone H3]-lysine4/36 N-trimethyltransferase SMYD: SMYD1, SMYD3, SMYD2; [histone H3]-lysine79 N-trimethyltransferase: DOT1L; [histone H3]-lysine27 N-trimethyltransferase EZH2: EZH2; [histone H3]-lysine9 N-trimethyltransferase PRDM2: PRDM2; [histone H3]-lysine4 N-trimethyltransferase MLL4: KMT2B; [histone H3]-lysine36 N-dimethyltransferase NSD1: NSD1; [histone H3]-lysine27 N-trimethyltransferase EZH1: EZH1; [histone H3]-lysine9 N-trimethyltransferase SETDB2: SETDB2; calmodulin-lysine N-methyltransferase: CAMKMT; [histone H3]-lysine4 N-trimethyltransferase PRDM7/9: PRDM7.
* N6,N6,N6-Trimethyl-L-lysine => (3S)-3-Hydroxy-N6,N6,N6-trimethyl-L-lysine. N6,N6,N6-Trimethyl-L-lysine + 2-Oxoglutarate + Oxygen <=> (3S)-3-Hydroxy-N6,N6,N6-trimethyl-L-lysine + Succinate + CO2 (R03451, EC 1.14.11.8). Catalysed by trimethyllysine dioxygenase: TMLHE (125091762).
* 4-Trimethylammoniobutanal => 4-Trimethylammoniobutanoate. 4-Trimethylammoniobutanal + NAD+ + H2O <=> 4-Trimethylammoniobutanoate + NADH + H+ (R03283, EC 1.2.1.3, 1.2.1.47). Catalysed by aldehyde dehydrogenase (NAD+): ALDH1B1 (125084014), 125084045, ALDH3A2 (125086830), 125088409, ALDH2 (125082575), ALDH16A1 (125089050); aldehyde dehydrogenase family 9 member A1: ALDH9A1 (125086052); aldehyde dehydrogenase family 7 member A1: ALDH7A1.
* 4-Trimethylammoniobutanoate => Carnitine. 4-Trimethylammoniobutanoate + 2-Oxoglutarate + Oxygen <=> Carnitine + Succinate + CO2 (R02397, EC 1.14.11.1). Catalysed by gamma-butyrobetaine dioxygenase: BBOX1 (125110234).

Compounds on the reference map, across all species
Acetyl-CoA; 2-Oxoglutarate; Glycine; Succinate; L-Lysine; Thiamin diphosphate; Butanoyl-CoA; Acetoacetate; 2-Oxoadipate; Acetoacetyl-CoA; L-Pipecolate; 5-Aminopentanoate; N6-(L-1,3-Dicarboxypropyl)-L-lysine; (S)-2,3,4,5-Tetrahydropyridine-2-carboxylate; Carnitine; Glutarate; Glutaryl-CoA; D-Lysine; Crotonoyl-CoA; L-2-Aminoadipate; 5-Aminopentanamide; (R)-2-Hydroxyglutarate; (3S)-3,6-Diaminohexanoate; (S)-3-Hydroxybutanoyl-CoA; 4-Trimethylammoniobutanal; 4-Trimethylammoniobutanoate; (3S,5S)-3,5-Diaminohexanoate; Procollagen 5-hydroxy-L-lysine; (3S)-3-Hydroxy-N6,N6,N6-trimethyl-L-lysine; Cadaverine; Protein lysine; N6-Acetyl-L-lysine; 5-Acetamidopentanoate; (S)-2-Hydroxyglutarate; 6-Amino-2-oxohexanoate; 5-Oxopentanoate; 5-Phosphooxy-L-lysine; (S)-5-Amino-3-oxohexanoic acid; N6,N6,N6-Trimethyl-L-lysine; D-Lysopine; L-2-Aminoadipate 6-semialdehyde; Delta1-Piperideine-2-carboxylate; 5-(D-Galactosyloxy)-L-lysine-procollagen; (2R,5S)-2,5-Diaminohexanoate; L-3-Aminobutyryl-CoA; Protein N6-methyl-L-lysine; Protein N6,N6-dimethyl-L-lysine; Protein N6,N6,N6-trimethyl-L-lysine; 6-Acetamido-2-oxohexanoate; 2-Amino-5-oxohexanoate; [Dihydrolipoyllysine-residue succinyltransferase] S-glutaryldihydrolipoyllysine; 5-Aminopentanal; Enzyme N6-(lipoyl)lysine; Enzyme N6-(dihydrolipoyl)lysine; L-Hydroxylysine; 4-Carboxy-1-hydroxybutyryl-ThPP

Modules complete in this genome
* Lysine degradation, lysine => saccharopine => acetoacetyl-CoA (M00032)

Related pathways
* Citrate cycle (TCA cycle); Biotin metabolism
